Protein lipoylation via exogenous pathway in Dufourea novaeangliae

Class: Protein modification. Proteins placed by automatic annotation (unreviewed entries).

Other members. Genes: WN55_03447 (A0A154PJF5)
